Pathway: Galactose metabolism - Rhizobiales bacterium NRL2
KEGG pathway rbm00052
Organism: Rhizobiales bacterium NRL2 (Prokaryotes > Bacteria > Alphaproteobacteria > unclassified Rhizobiales)
Derived from the reference map by orthology, which does not show that the pathway is active here.
Class: Metabolism > Carbohydrate metabolism

## Reactions
* UDP-alpha-D-galactose <=> UDP-glucose. UDP-glucose <=> UDP-alpha-D-galactose (R00291, EC 5.1.3.2). Catalysed by UDP-glucose 4-epimerase: TEF_20960.
* D-Galactonate => 2-Dehydro-3-deoxy-D-galactonate. D-Galactonate <=> 2-Dehydro-3-deoxy-D-galactonate + H2O (R03033, EC 4.2.1.6). Catalysed by galactonate dehydratase: TEF_06640.
* D-Glucose 1-phosphate <=> UDP-glucose. UTP + D-Glucose 1-phosphate <=> Diphosphate + UDP-glucose (R00289, EC 2.7.7.9). Catalysed by UTP--glucose-1-phosphate uridylyltransferase: TEF_16290.
